Organism: Sphingobacterium cellulitidis. Proteins placed by automatic annotation (unreviewed entries).

Sub-pathway: protein N(6)-(lipoyl)lysine from octanoyl-[acyl-carrier-protein]
Step 1 of 2: lipoyl(octanoyl) transferase (EC 2.3.1.181). Genes: lipB (GCM10011516_04540, A0A8H9KUH5)
  octanoyl-[ACP] + L-lysyl-[protein] = N(6)-octanoyl-L-lysyl-[protein] + holo-[ACP] + H(+) [RHEA:17665]
Step 2 of 2: lipoyl synthase (EC 2.8.1.8). Genes: lipA (GCM10011516_25470, A0A8H9G1D8)
  [[Fe-S] cluster scaffold protein carrying a second [4Fe-4S](2+) cluster] + N(6)-octanoyl-L-lysyl-[protein] + 2 oxidized [2Fe-2S]-[ferredoxin] + 2 S-adenosyl-L-methionine + 4 H(+) = [[Fe-S] cluster scaffold protein] + N(6)-[(R)-dihydrolipoyl]-L-lysyl-[protein] + 4 Fe(3+) + 2 hydrogen sulfide + 2 5'-deoxyadenosine + 2 L-methionine + 2 reduced [2Fe-2S]-[ferredoxin] [RHEA:16585]

Pathway: protein lipoylation via endogenous pathway (protein modification) in Sphingobacterium cellulitidis.
